AMP biosynthesis via de novo pathway in Saccharothrix australiensis

Class: Purine metabolism. Proteins placed by automatic annotation (unreviewed entries).

Sub-pathway: AMP from IMP
Step 1 of 2: adenylosuccinate synthase (EC 6.3.4.4). Genes: purA (C8E97_0099, A0A495VRS7), purA (C8E97_3581, A0A495W0F0)
  IMP + L-aspartate + GTP = N(6)-(1,2-dicarboxyethyl)-AMP + GDP + phosphate + 2 H(+) [RHEA:15753]
Step 2 of 2: adenylosuccinate lyase (EC 4.3.2.2). Genes: C8E97_0073 (A0A495VQM8)
  (2S)-2-[5-amino-1-(5-phospho-beta-D-ribosyl)imidazole-4-carboxamido]succinate = 5-amino-1-(5-phospho-beta-D-ribosyl)imidazole-4-carboxamide + fumarate [RHEA:23920]
  N(6)-(1,2-dicarboxyethyl)-AMP = fumarate + AMP [RHEA:16853]
